Glycolysis in Prochlorococcus marinus str. MIT 9303

Class: Carbohydrate degradation. Proteins placed by automatic annotation (unreviewed entries).

Sub-pathway: D-glyceraldehyde 3-phosphate and glycerone phosphate from D-glucose
Step 2 of 4: glucose-6-phosphate isomerase (EC 5.3.1.9). Genes: pgi (P9303_15071, A2C9U1)
  alpha-D-glucose 6-phosphate = beta-D-fructose 6-phosphate [RHEA:11816]
Step 4 of 4: fructose-bisphosphate aldolase (EC 4.1.2.13). Genes: P9303_23391 (A2CC64)
  beta-D-fructose 1,6-bisphosphate = D-glyceraldehyde 3-phosphate + dihydroxyacetone phosphate [RHEA:14729]

Sub-pathway: pyruvate from D-glyceraldehyde 3-phosphate
Step 5 of 5: pyruvate kinase (EC 2.7.1.40). Genes: pykF (P9303_15431, A2C9X7)
  pyruvate + ATP = phosphoenolpyruvate + ADP + H(+) [RHEA:18157]

Not placed at a step:
Other members. Genes: P9303_23401 (A2CC65)
